alpha-Linolenic acid metabolism - Odoribacter splanchnicus
KEGG pathway osp00592
Organism: Odoribacter splanchnicus (Prokaryotes > Bacteria > Bacteroidota > Odoribacter)
Projected from a reference pathway through KEGG orthologs, so not all of it need apply to this organism.
Class: Metabolism > Lipid metabolism

Reactions
* Phosphatidylcholine => (9Z,12Z,15Z)-Octadecatrienoic acid. Phosphatidylcholine + H2O <=> 1-Acyl-sn-glycero-3-phosphocholine + (9Z,12Z,15Z)-Octadecatrienoic acid (R07859, EC 3.1.1.4). Catalysed by phospholipase A1/A2: Odosp_0397.
* Phosphatidylcholine => (9Z,12Z,15Z)-Octadecatrienoic acid. Phosphatidylcholine + H2O <=> 2-Acyl-sn-glycero-3-phosphocholine + (9Z,12Z,15Z)-Octadecatrienoic acid (R07860, EC 3.1.1.32). Catalysed by phospholipase A1/A2: Odosp_0397.
